N(7)-methylguanine-tRNA biosynthesis in Saccharopolyspora terrae

Class: tRNA modification. Proteins placed by automatic annotation (unreviewed entries).

Member: tRNA (guanine(46)-N(7))-methyltransferase (EC 2.1.1.33). Genes: trmB (E1181_01650, A0A4V2YCA1)
  guanosine(46) in tRNA + S-adenosyl-L-methionine = N(7)-methylguanosine(46) in tRNA + S-adenosyl-L-homocysteine [RHEA:42708]
